Path2Models BMID000000140487: Carbon fixation in photosynthetic organisms
Organism: Chlamydomonas reinhardtii
23 reactions and 45 genes.
The model assigns no subsystems; reactions are grouped by the KEGG pathway of their KEGG reaction, so a group may be only a fragment of its pathway. Arrows are two-way because the pipeline did not curate directions.

reaction | equation | compartment | EC | gene rule | PMID
MNXR2184_i: D-fructose-1,6-bisphosphate D-glyceraldehyde-3-phosphate-lyase (glycerone-phosphate-forming) | D-fructofuranose 1,6-bisphosphate(4-) ⇌ D-glyceraldehyde 3-phosphate + glycerone phosphate | intracellular | 4.1.2.13 | CHLRE_01g006950v5 [CHLREDRAFT_152892] or CHLRE_02g115650v5 [CHLREDRAFT_196304] or CHLRE_05g234550v5 [CHLREDRAFT_24459] or CHLRE_02g093450v5 [CHLREDRAFT_29185] | -
MNXR2549_i: D-glyceraldehyde-3-phosphate:NAD+ oxidoreductase (phosphorylating) | H(+) + NADH(2-) + 3-phosphonato-D-glyceroyl phosphate(4-) ⇌ D-glyceraldehyde 3-phosphate + NAD(+) + phosphate | intracellular | 1.2.1.12, 1.2.1.13, 1.2.1.59 | CHLRE_12g485150v5 [CHLREDRAFT_140618] or CHLRE_07g354200v5 [CHLREDRAFT_196442] or CHLRE_01g010900v5 [CHLREDRAFT_129019] | -
MNXR5115_i: D-glyceraldehyde-3-phosphate aldose-ketose-isomerase | glycerone phosphate ⇌ D-glyceraldehyde 3-phosphate | intracellular | 5.3.1.1 | CHLRE_01g029300v5 [CHLREDRAFT_26265] | -
MNXR56324_i: Sedoheptulose-7-phosphate:D-glyceraldehyde-3-phosphate glycolaldehyde transferase | sedoheptulose 7-phosphate(2-) + D-glyceraldehyde 3-phosphate ⇌ D-xylulose 5-phosphate(2-) + D-ribose 5-phosphate | intracellular | 2.2.1.1 | CHLRE_02g080200v5 [CHLREDRAFT_141319] | -
MNXR55894_i: D-ribose-5-phosphate aldose-ketose-isomerase | D-ribulose 5-phosphate(2-) ⇌ D-ribose 5-phosphate | intracellular | 5.3.1.20, 5.3.1.6 | CHLRE_07g314600v5 [CHLREDRAFT_205912] or CHLRE_03g187450v5 [CHLREDRAFT_55838] | -
MNXR4653_i: D-Ribulose-5-phosphate 3-epimerase | D-xylulose 5-phosphate(2-) ⇌ D-ribulose 5-phosphate(2-) | intracellular | 5.1.3.1 | CHLRE_12g511900v5 [CHLREDRAFT_135614] or CHLRE_02g116450v5 [CHLREDRAFT_6964] | -
MNXR8268_i: ATP:D-ribulose-5-phosphate 1-phosphotransferase | H(+) + D-ribulose 1,5-bisphosphate(4-) + ADP ⇌ D-ribulose 5-phosphate(2-) + ATP | intracellular | 2.7.1.19 | CHLRE_12g554800v5 [CHLREDRAFT_195910] | -
MNXR35646_i: D-Fructose 6-phosphate:D-glyceraldehyde-3-phosphate glycolaldehyde transferase | D-xylulose 5-phosphate(2-) + D-erythrose 4-phosphate(2-) ⇌ D-glyceraldehyde 3-phosphate + beta-D-fructofuranose 6-phosphate(2-) | intracellular | 2.2.1.1 | CHLRE_02g080200v5 [CHLREDRAFT_141319] | -
MNXR2550_i: D-glyceraldehyde-3-phosphate:NADP+ oxidoreductase (phosphorylating) | H(+) + 3-phosphonato-D-glyceroyl phosphate(4-) + NADPH ⇌ NADP(+) + D-glyceraldehyde 3-phosphate + phosphate | intracellular | 1.2.1.13, 1.2.1.59 | CHLRE_01g010900v5 [CHLREDRAFT_129019] or CHLRE_12g485150v5 [CHLREDRAFT_140618] or CHLRE_07g354200v5 [CHLREDRAFT_196442] | -
MNXR3471_i: (S)-Malate:NADP+ oxidoreductase(oxaloacetate-decarboxylating) | CO(2) + pyruvate + NADPH ⇌ NADP(+) + (S)-malate | intracellular | 1.1.1.38, 1.1.1.39, 1.1.1.40, 4.1.1.3 | CHLRE_06g251400v5 [CHLREDRAFT_126820] or CHLRE_14g629750v5 [CHLREDRAFT_147722] or CHLRE_01g022500v5 [CHLREDRAFT_196351] or CHLRE_14g628650v5 [CHLREDRAFT_196831] or CHLRE_14g629700v5 [CHLREDRAFT_196832] or CHLRE_06g268750v5 [CHLREDRAFT_196833] | -
MNXR3464_i: (S)-malate:NAD+ oxidoreductase | H(+) + NADH(2-) + oxaloacetate ⇌ NAD(+) + (S)-malate | intracellular | 1.1.1.299, 1.1.1.37, 1.1.1.38 | CHLRE_10g423250v5 [CHLREDRAFT_126023] or CHLRE_03g194850v5 [CHLREDRAFT_137163] or CHLRE_02g145800v5 [CHLREDRAFT_158129] or CHLRE_12g483950v5 [CHLREDRAFT_60444] | -
MNXR3470_i: (S)-malate:NAD+ oxidoreductase (decarboxylating) | NAD(+) + (S)-malate ⇌ NADH(2-) + CO(2) + pyruvate | intracellular | 1.1.1.38, 1.1.1.39, 1.1.1.40, 4.1.1.3 | CHLRE_06g268750v5 [CHLREDRAFT_196833] or CHLRE_06g251400v5 [CHLREDRAFT_126820] or CHLRE_14g629750v5 [CHLREDRAFT_147722] or CHLRE_01g022500v5 [CHLREDRAFT_196351] or CHLRE_14g628650v5 [CHLREDRAFT_196831] or CHLRE_14g629700v5 [CHLREDRAFT_196832] | -
MNXR4383_i: ATP:oxaloacetate carboxy-lyase (transphosphorylating;phosphoenolpyruvate-forming) | CO(2) + ADP + phosphoenolpyruvate ⇌ ATP + oxaloacetate | intracellular | 4.1.1.49 | CHLRE_02g141400v5 [CHLREDRAFT_196612] or CHLRE_11g476325v5 [CHLREDRAFT_80312] | -
MNXR32641_i: L-Aspartate:2-oxoglutarate aminotransferase | oxaloacetate + L-glutamate ⇌ 2-oxoglutarate + L-aspartate(1-) | intracellular | 2.6.1.1 | CHLRE_06g257950v5 [CHLREDRAFT_126943] or CHLRE_09g387726v5 [CHLREDRAFT_174097] or CHLRE_02g097900v5 [CHLREDRAFT_186959] or CHLRE_06g284700v5 [CHLREDRAFT_191703] or CHLRE_10g451950v5 [CHLREDRAFT_206184] | -
MNXR32635_i: L-Alanine:2-oxoglutarate aminotransferase | pyruvate + L-glutamate ⇌ 2-oxoglutarate + L-alanine zwitterion | intracellular | 2.6.1.2 | CHLRE_06g284700v5 [CHLREDRAFT_191703] or CHLRE_10g451950v5 [CHLREDRAFT_206184] or CHLRE_03g182800v5 [CHLREDRAFT_133057] or CHLRE_06g294650v5 [CHLREDRAFT_194541] or CHLRE_01g005150v5 [CHLREDRAFT_194609] or CHLRE_06g257950v5 [CHLREDRAFT_126943] or CHLRE_09g387726v5 [CHLREDRAFT_174097] or CHLRE_02g097900v5 [CHLREDRAFT_186959] | -
MNXR4381_i: phosphate:oxaloacetate carboxy-lyase (adding phosphate;phosphoenolpyruvate-forming) | H(+) + oxaloacetate + phosphate ⇌ CO(2) + H2O + phosphoenolpyruvate | intracellular | 4.1.1.31 | CHLRE_11g476325v5 [CHLREDRAFT_80312] or CHLRE_02g141400v5 [CHLREDRAFT_196612] | -
MNXR4589_i: 3-phospho-D-glycerate carboxy-lyase (dimerizing; D-ribulose-1,5-bisphosphate-forming) | 2 H(+) + 2 3-phospho-D-glycerate ⇌ D-ribulose 1,5-bisphosphate(4-) + CO(2) + H2O | intracellular | 4.1.1.39 | CHLREDRAFT_108283 or CHLRE_02g120100v5 [CHLREDRAFT_82986] or rbcL [ChreCp049] | -
MNXR4389_i: ATP:pyruvate,phosphate phosphotransferase | pyruvate + ATP + phosphate ⇌ H(+) + diphosphate(3-) + AMP + phosphoenolpyruvate | intracellular | 2.7.9.1 | CHLRE_10g424750v5 [CHLREDRAFT_133570] or CHLRE_17g734548v5 [CHLREDRAFT_196616] | -
MNXR3468_i: (S)-malate:NADP+ oxidoreductase | H(+) + oxaloacetate + NADPH ⇌ NADP(+) + (S)-malate | intracellular | 1.1.1.299, 1.1.1.82 | CHLRE_09g410700v5 [CHLREDRAFT_192083] | -
MNXR39683_i: D-Fructose-1,6-bisphosphate 1-phosphohydrolase | H2O + D-fructofuranose 1,6-bisphosphate(4-) ⇌ beta-D-fructofuranose 6-phosphate(2-) + phosphate | intracellular | 3.1.3.11 | CHLRE_12g510650v5 [CHLREDRAFT_24084] or CHLRE_12g553250v5 [CHLREDRAFT_196430] or CHLRE_06g262900v5 [CHLREDRAFT_196624] | -
MNXR2186_i: Sedoheptulose 1,7-bisphosphate D-glyceraldehyde-3-phosphate-lyase | D-erythrose 4-phosphate(2-) + glycerone phosphate ⇌ sedoheptulose 1,7-bisphosphate(4-) | intracellular | 4.1.2.-, 4.1.2.13 | CHLRE_01g006950v5 [CHLREDRAFT_152892] or CHLRE_02g115650v5 [CHLREDRAFT_196304] or CHLRE_05g234550v5 [CHLREDRAFT_24459] or CHLRE_02g093450v5 [CHLREDRAFT_29185] | -
MNXR6398_i: Sedoheptulose 1,7-bisphosphate 1-phosphohydrolase | sedoheptulose 7-phosphate(2-) + phosphate ⇌ sedoheptulose 1,7-bisphosphate(4-) + H2O | intracellular | 3.1.3.11, 3.1.3.37 | CHLRE_03g185550v5 [CHLREDRAFT_189186] | -
MNXR4189_i: ATP:3-phospho-D-glycerate 1-phosphotransferase | 3-phosphonato-D-glyceroyl phosphate(4-) + ADP ⇌ 3-phospho-D-glycerate + ATP | intracellular | 2.7.2.3 | CHLRE_11g467770v5 [CHLREDRAFT_132210] | -